Organism: Oryza nivara
Source: PlantRegMap (part 7 of 7)
Method: promoter scan with the factor's binding motif, no further support

Genes with the motif in their promoter, continued:
ONIVA10G11770, ONIVA10G11790, ONIVA10G11830, ONIVA10G11840, ONIVA10G11860, ONIVA10G11870, ONIVA10G11900, ONIVA10G11970, ONIVA10G11980, ONIVA10G12000, ONIVA10G12010, ONIVA10G12030, ONIVA10G12040, ONIVA10G12080, ONIVA10G12090, ONIVA10G12100, ONIVA10G12110, ONIVA10G12120, ONIVA10G12180, ONIVA10G12200, ONIVA10G12210, ONIVA10G12250, ONIVA10G12290, ONIVA10G12320, ONIVA10G12350,
ONIVA10G12370, ONIVA10G12390, ONIVA10G12410, ONIVA10G12440, ONIVA10G12450, ONIVA10G12480, ONIVA10G12490, ONIVA10G12500, ONIVA10G12520, ONIVA10G12530, ONIVA10G12540, ONIVA10G12550, ONIVA10G12560, ONIVA10G12580, ONIVA10G12610, ONIVA10G12630, ONIVA10G12680, ONIVA10G12710, ONIVA10G12720, ONIVA10G12730, ONIVA10G12790, ONIVA10G12830, ONIVA10G12840, ONIVA10G12900, ONIVA10G12950,
ONIVA10G12980, ONIVA10G13010, ONIVA10G13130, ONIVA10G13190, ONIVA10G13200, ONIVA10G13210, ONIVA10G13220, ONIVA10G13250, ONIVA10G13340, ONIVA10G13350, ONIVA10G13370, ONIVA10G13380, ONIVA10G13430, ONIVA10G13440, ONIVA10G13510, ONIVA10G13540, ONIVA10G13560, ONIVA10G13570, ONIVA10G13670, ONIVA10G13720, ONIVA10G13770, ONIVA10G13780, ONIVA10G13790, ONIVA10G13800, ONIVA10G13840,
ONIVA10G13900, ONIVA10G13920, ONIVA10G13940, ONIVA10G13980, ONIVA10G13990, ONIVA10G14010, ONIVA10G14020, ONIVA10G14040, ONIVA10G14060, ONIVA10G14080, ONIVA10G14100, ONIVA10G14170, ONIVA10G14180, ONIVA10G14190, ONIVA10G14290, ONIVA10G14300, ONIVA10G14310, ONIVA10G14350, ONIVA10G14370, ONIVA10G14430, ONIVA10G14440, ONIVA10G14450, ONIVA10G14480, ONIVA10G14490, ONIVA10G14500,
ONIVA10G14520, ONIVA10G14560, ONIVA10G14570, ONIVA10G14600, ONIVA10G14640, ONIVA10G14650, ONIVA10G14720, ONIVA10G14750, ONIVA10G14760, ONIVA10G14790, ONIVA10G14810, ONIVA10G14820, ONIVA10G14850, ONIVA10G14860, ONIVA10G14870, ONIVA10G14900, ONIVA10G14970, ONIVA10G14990, ONIVA10G15000, ONIVA10G15010, ONIVA10G15040, ONIVA10G15080, ONIVA10G15090, ONIVA10G15140, ONIVA10G15150,
ONIVA10G15180, ONIVA10G15190, ONIVA10G15210, ONIVA10G15250, ONIVA10G15270, ONIVA10G15300, ONIVA10G15320, ONIVA10G15330, ONIVA10G15360, ONIVA10G15400, ONIVA10G15410, ONIVA10G15420, ONIVA10G15550, ONIVA10G15560, ONIVA10G15590, ONIVA10G15610, ONIVA10G15620, ONIVA10G15630, ONIVA10G15670, ONIVA10G15700, ONIVA10G15730, ONIVA10G15760, ONIVA10G15780, ONIVA10G15810, ONIVA10G15830,
ONIVA10G15840, ONIVA10G15900, ONIVA10G15970, ONIVA10G15980, ONIVA10G15990, ONIVA10G16010, ONIVA10G16020, ONIVA10G16070, ONIVA10G16100, ONIVA10G16130, ONIVA10G16170, ONIVA10G16190, ONIVA10G16210, ONIVA10G16230, ONIVA10G16270, ONIVA10G16280, ONIVA10G16300, ONIVA10G16310, ONIVA10G16320, ONIVA10G16340, ONIVA10G16360, ONIVA10G16380, ONIVA10G16460, ONIVA10G16480, ONIVA10G16490,
ONIVA10G16520, ONIVA10G16550, ONIVA10G16650, ONIVA10G16670, ONIVA10G16680, ONIVA10G16690, ONIVA10G16700, ONIVA10G16720, ONIVA10G16730, ONIVA10G16740, ONIVA10G16800, ONIVA10G16810, ONIVA10G16840, ONIVA10G16850, ONIVA10G16860, ONIVA10G16880, ONIVA10G16900, ONIVA10G16940, ONIVA10G16970, ONIVA10G16980, ONIVA10G17020, ONIVA10G17030, ONIVA10G17080, ONIVA10G17190, ONIVA10G17210,
ONIVA10G17220, ONIVA10G17230, ONIVA10G17250, ONIVA10G17320, ONIVA10G17400, ONIVA10G17410, ONIVA10G17420, ONIVA10G17450, ONIVA10G17480, ONIVA10G17490, ONIVA10G17500, ONIVA10G17560, ONIVA10G17570, ONIVA10G17580, ONIVA10G17590, ONIVA10G17600, ONIVA10G17610, ONIVA10G17630, ONIVA10G17640, ONIVA10G17650, ONIVA10G17660, ONIVA10G17670, ONIVA10G17730, ONIVA10G17760, ONIVA10G17810,
ONIVA10G17820, ONIVA10G17850, ONIVA10G17870, ONIVA10G17880, ONIVA10G17890, ONIVA10G17900, ONIVA10G17910, ONIVA10G17970, ONIVA10G18010, ONIVA10G18020, ONIVA10G18030, ONIVA10G18040, ONIVA10G18060, ONIVA10G18070, ONIVA10G18140, ONIVA10G18150, ONIVA10G18160, ONIVA10G18170, ONIVA10G18180, ONIVA10G18190, ONIVA10G18200, ONIVA10G18210, ONIVA10G18220, ONIVA10G18320, ONIVA10G18350,
ONIVA10G18390, ONIVA10G18420, ONIVA10G18460, ONIVA10G18490, ONIVA10G18500, ONIVA10G18540, ONIVA10G18560, ONIVA10G18600, ONIVA10G18620, ONIVA10G18660, ONIVA10G18740, ONIVA10G18780, ONIVA10G18820, ONIVA10G18840, ONIVA10G18850, ONIVA10G18900, ONIVA10G18940, ONIVA10G18990, ONIVA10G19010, ONIVA10G19020, ONIVA10G19030, ONIVA10G19040, ONIVA10G19070, ONIVA10G19100, ONIVA10G19130,
ONIVA10G19220, ONIVA10G19240, ONIVA10G19260, ONIVA10G19270, ONIVA10G19290, ONIVA10G19320, ONIVA10G19370, ONIVA10G19390, ONIVA10G19400, ONIVA10G19430, ONIVA10G19440, ONIVA10G19480, ONIVA10G19500, ONIVA10G19560, ONIVA10G19590, ONIVA10G19630, ONIVA10G19650, ONIVA10G19660, ONIVA10G19670, ONIVA10G19720, ONIVA10G19730, ONIVA10G19800, ONIVA10G19840, ONIVA10G19880, ONIVA10G19890,
ONIVA10G19910, ONIVA10G20000, ONIVA10G20010, ONIVA10G20030, ONIVA10G20040, ONIVA10G20070, ONIVA10G20080, ONIVA10G20090, ONIVA10G20190, ONIVA10G20230, ONIVA10G20240, ONIVA10G20250, ONIVA10G20290, ONIVA10G20330, ONIVA10G20360, ONIVA10G20430, ONIVA10G20440, ONIVA10G20450, ONIVA10G20460, ONIVA10G20530, ONIVA10G20540, ONIVA10G20550, ONIVA10G20570, ONIVA10G20580, ONIVA10G20600,
ONIVA10G20610, ONIVA10G20630, ONIVA10G20660, ONIVA10G20680, ONIVA10G20690, ONIVA10G20730, ONIVA10G20740, ONIVA10G20750, ONIVA10G20760, ONIVA10G20770, ONIVA10G20780, ONIVA10G20810, ONIVA10G20840, ONIVA10G20850, ONIVA10G20900, ONIVA10G20950, ONIVA10G20960, ONIVA10G20970, ONIVA10G20980, ONIVA10G20990, ONIVA10G21010, ONIVA10G21050, ONIVA10G21070, ONIVA10G21090, ONIVA10G21110,
ONIVA10G21120, ONIVA10G21140, ONIVA10G21150, ONIVA10G21160, ONIVA10G21180, ONIVA10G21250, ONIVA10G21270, ONIVA10G21280, ONIVA10G21290, ONIVA10G21310, ONIVA10G21360, ONIVA10G21370, ONIVA10G21380, ONIVA10G21400, ONIVA10G21420, ONIVA10G21440, ONIVA10G21470, ONIVA10G21480, ONIVA10G21490, ONIVA10G21500, ONIVA10G21530, ONIVA10G21550, ONIVA10G21560, ONIVA10G21580, ONIVA10G21590,
ONIVA10G21600, ONIVA10G21630, ONIVA10G21670, ONIVA10G21760, ONIVA10G21780, ONIVA10G21830, ONIVA10G21850, ONIVA10G21860, ONIVA10G21900, ONIVA10G21910, ONIVA10G21920, ONIVA10G21930, ONIVA10G21940, ONIVA10G21980, ONIVA10G21990, ONIVA10G22010, ONIVA10G22020, ONIVA10G22040, ONIVA10G22070, ONIVA10G22090, ONIVA10G22130, ONIVA10G22180, ONIVA10G22190, ONIVA10G22200, ONIVA11G00030,
ONIVA11G00090, ONIVA11G00130, ONIVA11G00140, ONIVA11G00150, ONIVA11G00160, ONIVA11G00170, ONIVA11G00190, ONIVA11G00210, ONIVA11G00230, ONIVA11G00290, ONIVA11G00300, ONIVA11G00320, ONIVA11G00330, ONIVA11G00450, ONIVA11G00460, ONIVA11G00510, ONIVA11G00530, ONIVA11G00540, ONIVA11G00650, ONIVA11G00690, ONIVA11G00710, ONIVA11G00820, ONIVA11G00830, ONIVA11G00910, ONIVA11G00930,
ONIVA11G00940, ONIVA11G00950, ONIVA11G00990, ONIVA11G01010, ONIVA11G01040, ONIVA11G01050, ONIVA11G01100, ONIVA11G01250, ONIVA11G01270, ONIVA11G01310, ONIVA11G01410, ONIVA11G01470, ONIVA11G01480, ONIVA11G01500, ONIVA11G01530, ONIVA11G01550, ONIVA11G01610, ONIVA11G01620, ONIVA11G01680, ONIVA11G01690, ONIVA11G01700, ONIVA11G01710, ONIVA11G01730, ONIVA11G01740, ONIVA11G01750,
ONIVA11G01760, ONIVA11G01790, ONIVA11G01850, ONIVA11G01890, ONIVA11G01920, ONIVA11G01990, ONIVA11G02070, ONIVA11G02130, ONIVA11G02140, ONIVA11G02160, ONIVA11G02170, ONIVA11G02180, ONIVA11G02200, ONIVA11G02280, ONIVA11G02300, ONIVA11G02310, ONIVA11G02320, ONIVA11G02330, ONIVA11G02370, ONIVA11G02450, ONIVA11G02470, ONIVA11G02520, ONIVA11G02570, ONIVA11G02600, ONIVA11G02680,
ONIVA11G02700, ONIVA11G02770, ONIVA11G02780, ONIVA11G02790, ONIVA11G02840, ONIVA11G02950, ONIVA11G02970, ONIVA11G03040, ONIVA11G03050, ONIVA11G03060, ONIVA11G03080, ONIVA11G03140, ONIVA11G03150, ONIVA11G03160, ONIVA11G03180, ONIVA11G03200, ONIVA11G03220, ONIVA11G03240, ONIVA11G03270, ONIVA11G03280, ONIVA11G03320, ONIVA11G03350, ONIVA11G03510, ONIVA11G03530, ONIVA11G03540,
ONIVA11G03560, ONIVA11G03570, ONIVA11G03600, ONIVA11G03650, ONIVA11G03660, ONIVA11G03680, ONIVA11G03700, ONIVA11G03710, ONIVA11G03750, ONIVA11G03810, ONIVA11G03820, ONIVA11G03830, ONIVA11G03880, ONIVA11G03900, ONIVA11G03920, ONIVA11G03930, ONIVA11G03940, ONIVA11G03950, ONIVA11G03960, ONIVA11G03980, ONIVA11G04000, ONIVA11G04010, ONIVA11G04030, ONIVA11G04050, ONIVA11G04090,
ONIVA11G04170, ONIVA11G04180, ONIVA11G04210, ONIVA11G04220, ONIVA11G04240, ONIVA11G04250, ONIVA11G04340, ONIVA11G04350, ONIVA11G04370, ONIVA11G04420, ONIVA11G04440, ONIVA11G04460, ONIVA11G04500, ONIVA11G04520, ONIVA11G04550, ONIVA11G04580, ONIVA11G04620, ONIVA11G04640, ONIVA11G04650, ONIVA11G04660, ONIVA11G04670, ONIVA11G04690, ONIVA11G04710, ONIVA11G04720, ONIVA11G04750,
ONIVA11G04780, ONIVA11G04800, ONIVA11G04890, ONIVA11G04950, ONIVA11G04980, ONIVA11G04990, ONIVA11G05000, ONIVA11G05010, ONIVA11G05020, ONIVA11G05030, ONIVA11G05060, ONIVA11G05080, ONIVA11G05120, ONIVA11G05160, ONIVA11G05170, ONIVA11G05180, ONIVA11G05190, ONIVA11G05210, ONIVA11G05220, ONIVA11G05260, ONIVA11G05290, ONIVA11G05400, ONIVA11G05420, ONIVA11G05540, ONIVA11G05550,
ONIVA11G05580, ONIVA11G05590, ONIVA11G05620, ONIVA11G05640, ONIVA11G05750, ONIVA11G05790, ONIVA11G05820, ONIVA11G05870, ONIVA11G05890, ONIVA11G05910, ONIVA11G05940, ONIVA11G05990, ONIVA11G06000, ONIVA11G06020, ONIVA11G06070, ONIVA11G06100, ONIVA11G06120, ONIVA11G06160, ONIVA11G06230, ONIVA11G06250, ONIVA11G06290, ONIVA11G06350, ONIVA11G06360, ONIVA11G06370, ONIVA11G06380,
ONIVA11G06440, ONIVA11G06490, ONIVA11G06500, ONIVA11G06590, ONIVA11G06600, ONIVA11G06650, ONIVA11G06660, ONIVA11G06670, ONIVA11G06690, ONIVA11G06730, ONIVA11G06740, ONIVA11G06800, ONIVA11G06840, ONIVA11G06850, ONIVA11G06880, ONIVA11G06950, ONIVA11G07000, ONIVA11G07070, ONIVA11G07160, ONIVA11G07180, ONIVA11G07230, ONIVA11G07340, ONIVA11G07420, ONIVA11G07440, ONIVA11G07450,
ONIVA11G07480, ONIVA11G07540, ONIVA11G07610, ONIVA11G07720, ONIVA11G07750, ONIVA11G07760, ONIVA11G07810, ONIVA11G07820, ONIVA11G07850, ONIVA11G07870, ONIVA11G07890, ONIVA11G07910, ONIVA11G07940, ONIVA11G07990, ONIVA11G08020, ONIVA11G08090, ONIVA11G08100, ONIVA11G08120, ONIVA11G08150, ONIVA11G08160, ONIVA11G08170, ONIVA11G08180, ONIVA11G08190, ONIVA11G08230, ONIVA11G08250,
ONIVA11G08260, ONIVA11G08280, ONIVA11G08290, ONIVA11G08350, ONIVA11G08460, ONIVA11G08470, ONIVA11G08480, ONIVA11G08520, ONIVA11G08530, ONIVA11G08550, ONIVA11G08560, ONIVA11G08570, ONIVA11G08640, ONIVA11G08670, ONIVA11G08690, ONIVA11G08700, ONIVA11G08710, ONIVA11G08750, ONIVA11G08760, ONIVA11G08770, ONIVA11G08780, ONIVA11G08790, ONIVA11G08800, ONIVA11G08810, ONIVA11G08840,
ONIVA11G08900, ONIVA11G08920, ONIVA11G08930, ONIVA11G08960, ONIVA11G09050, ONIVA11G09070, ONIVA11G09090, ONIVA11G09120, ONIVA11G09130, ONIVA11G09140, ONIVA11G09150, ONIVA11G09170, ONIVA11G09220, ONIVA11G09240, ONIVA11G09270, ONIVA11G09320, ONIVA11G09360, ONIVA11G09410, ONIVA11G09470, ONIVA11G09490, ONIVA11G09500, ONIVA11G09590, ONIVA11G09610, ONIVA11G09630, ONIVA11G09670,
ONIVA11G09750, ONIVA11G09770, ONIVA11G09780, ONIVA11G09800, ONIVA11G09810, ONIVA11G09860, ONIVA11G09870, ONIVA11G09880, ONIVA11G09890, ONIVA11G09900, ONIVA11G09910, ONIVA11G09940, ONIVA11G10030, ONIVA11G10040, ONIVA11G10100, ONIVA11G10110, ONIVA11G10130, ONIVA11G10150, ONIVA11G10210, ONIVA11G10250, ONIVA11G10320, ONIVA11G10410, ONIVA11G10420, ONIVA11G10430, ONIVA11G10440,
ONIVA11G10470, ONIVA11G10480, ONIVA11G10550, ONIVA11G10580, ONIVA11G10590, ONIVA11G10610, ONIVA11G10620, ONIVA11G10650, ONIVA11G10760, ONIVA11G10770, ONIVA11G10790, ONIVA11G10820, ONIVA11G10860, ONIVA11G10910, ONIVA11G10920, ONIVA11G11050, ONIVA11G11070, ONIVA11G11080, ONIVA11G11100, ONIVA11G11120, ONIVA11G11130, ONIVA11G11180, ONIVA11G11200, ONIVA11G11270, ONIVA11G11370,
ONIVA11G11410, ONIVA11G11420, ONIVA11G11490, ONIVA11G11540, ONIVA11G11580, ONIVA11G11590, ONIVA11G11600, ONIVA11G11610, ONIVA11G11620, ONIVA11G11630, ONIVA11G11640, ONIVA11G11660, ONIVA11G11690, ONIVA11G11710, ONIVA11G11770, ONIVA11G11790, ONIVA11G11800, ONIVA11G11880, ONIVA11G11910, ONIVA11G11920, ONIVA11G11930, ONIVA11G11980, ONIVA11G11990, ONIVA11G12050, ONIVA11G12060,
ONIVA11G12070, ONIVA11G12220, ONIVA11G12230, ONIVA11G12260, ONIVA11G12280, ONIVA11G12290, ONIVA11G12300, ONIVA11G12310, ONIVA11G12330, ONIVA11G12340, ONIVA11G12380, ONIVA11G12400, ONIVA11G12420, ONIVA11G12430, ONIVA11G12460, ONIVA11G12480, ONIVA11G12500, ONIVA11G12600, ONIVA11G12630, ONIVA11G12650, ONIVA11G12690, ONIVA11G12740, ONIVA11G12850, ONIVA11G12890, ONIVA11G12930,
ONIVA11G12950, ONIVA11G12960, ONIVA11G12980, ONIVA11G12990, ONIVA11G13000, ONIVA11G13020, ONIVA11G13080, ONIVA11G13110, ONIVA11G13140, ONIVA11G13160, ONIVA11G13180, ONIVA11G13210, ONIVA11G13220, ONIVA11G13380, ONIVA11G13460, ONIVA11G13470, ONIVA11G13480, ONIVA11G13530, ONIVA11G13570, ONIVA11G13580, ONIVA11G13590, ONIVA11G13610, ONIVA11G13630, ONIVA11G13650, ONIVA11G13680,
ONIVA11G13730, ONIVA11G13780, ONIVA11G13830, ONIVA11G13890, ONIVA11G13900, ONIVA11G13920, ONIVA11G13930, ONIVA11G13950, ONIVA11G13970, ONIVA11G14010, ONIVA11G14020, ONIVA11G14180, ONIVA11G14190, ONIVA11G14200, ONIVA11G14220, ONIVA11G14250, ONIVA11G14260, ONIVA11G14280, ONIVA11G14300, ONIVA11G14320, ONIVA11G14330, ONIVA11G14360, ONIVA11G14420, ONIVA11G14430, ONIVA11G14440,
ONIVA11G14450, ONIVA11G14480, ONIVA11G14540, ONIVA11G14560, ONIVA11G14640, ONIVA11G14660, ONIVA11G14690, ONIVA11G14730, ONIVA11G14780, ONIVA11G14810, ONIVA11G14850, ONIVA11G14910, ONIVA11G14920, ONIVA11G14930, ONIVA11G14940, ONIVA11G14980, ONIVA11G15020, ONIVA11G15040, ONIVA11G15050, ONIVA11G15080, ONIVA11G15090, ONIVA11G15110, ONIVA11G15120, ONIVA11G15130, ONIVA11G15140,
ONIVA11G15160, ONIVA11G15170, ONIVA11G15210, ONIVA11G15220, ONIVA11G15310, ONIVA11G15320, ONIVA11G15330, ONIVA11G15360, ONIVA11G15400, ONIVA11G15410, ONIVA11G15430, ONIVA11G15440, ONIVA11G15510, ONIVA11G15530, ONIVA11G15540, ONIVA11G15570, ONIVA11G15580, ONIVA11G15590, ONIVA11G15610, ONIVA11G15630, ONIVA11G15670, ONIVA11G15680, ONIVA11G15690, ONIVA11G15730, ONIVA11G15740,
ONIVA11G15780, ONIVA11G15790, ONIVA11G15830, ONIVA11G15850, ONIVA11G15890, ONIVA11G15910, ONIVA11G16000, ONIVA11G16050, ONIVA11G16070, ONIVA11G16080, ONIVA11G16110, ONIVA11G16140, ONIVA11G16150, ONIVA11G16160, ONIVA11G16190, ONIVA11G16210, ONIVA11G16220, ONIVA11G16230, ONIVA11G16280, ONIVA11G16290, ONIVA11G16330, ONIVA11G16370, ONIVA11G16400, ONIVA11G16440, ONIVA11G16450,
ONIVA11G16480, ONIVA11G16500, ONIVA11G16550, ONIVA11G16580, ONIVA11G16590, ONIVA11G16600, ONIVA11G16680, ONIVA11G16690, ONIVA11G16700, ONIVA11G16710, ONIVA11G16730, ONIVA11G16840, ONIVA11G16880, ONIVA11G16910, ONIVA11G16960, ONIVA11G17040, ONIVA11G17060, ONIVA11G17110, ONIVA11G17160, ONIVA11G17180, ONIVA11G17270, ONIVA11G17300, ONIVA11G17310, ONIVA11G17350, ONIVA11G17400,
ONIVA11G17440, ONIVA11G17460, ONIVA11G17470, ONIVA11G17480, ONIVA11G17500, ONIVA11G17520, ONIVA11G17540, ONIVA11G17570, ONIVA11G17690, ONIVA11G17700, ONIVA11G17720, ONIVA11G17770, ONIVA11G17850, ONIVA11G17860, ONIVA11G17880, ONIVA11G17910, ONIVA11G17920, ONIVA11G17930, ONIVA11G17960, ONIVA11G17980, ONIVA11G18020, ONIVA11G18040, ONIVA11G18060, ONIVA11G18070, ONIVA11G18090,
ONIVA11G18140, ONIVA11G18170, ONIVA11G18230, ONIVA11G18270, ONIVA11G18280, ONIVA11G18320, ONIVA11G18330, ONIVA11G18340, ONIVA11G18360, ONIVA11G18400, ONIVA11G18430, ONIVA11G18440, ONIVA11G18460, ONIVA11G18470, ONIVA11G18490, ONIVA11G18530, ONIVA11G18590, ONIVA11G18600, ONIVA11G18620, ONIVA11G18630, ONIVA11G18650, ONIVA11G18660, ONIVA11G18720, ONIVA11G18760, ONIVA11G18770,
ONIVA11G18780, ONIVA11G18800, ONIVA11G18810, ONIVA11G18820, ONIVA11G18840, ONIVA11G18860, ONIVA11G18880, ONIVA11G18940, ONIVA11G18980, ONIVA11G18990, ONIVA11G19020, ONIVA11G19050, ONIVA11G19110, ONIVA11G19120, ONIVA11G19130, ONIVA11G19140, ONIVA11G19150, ONIVA11G19180, ONIVA11G19230, ONIVA11G19270, ONIVA11G19280, ONIVA11G19290, ONIVA11G19300, ONIVA11G19310, ONIVA11G19340,
ONIVA11G19360, ONIVA11G19380, ONIVA11G19470, ONIVA11G19480, ONIVA11G19520, ONIVA11G19550, ONIVA11G19630, ONIVA11G19650, ONIVA11G19660, ONIVA11G19670, ONIVA11G19680, ONIVA11G19710, ONIVA11G19720, ONIVA11G19740, ONIVA11G19770, ONIVA11G19870, ONIVA11G19940, ONIVA11G19970, ONIVA11G19980, ONIVA11G19990, ONIVA11G20000, ONIVA11G20090, ONIVA11G20210, ONIVA11G20260, ONIVA11G20300,
ONIVA11G20310, ONIVA11G20320, ONIVA11G20370, ONIVA11G20400, ONIVA11G20480, ONIVA11G20520, ONIVA11G20530, ONIVA11G20580, ONIVA11G20610, ONIVA11G20650, ONIVA11G20670, ONIVA11G20700, ONIVA11G20710, ONIVA11G20720, ONIVA11G20730, ONIVA11G20770, ONIVA11G20810, ONIVA11G20830, ONIVA11G20860, ONIVA11G20910, ONIVA11G21010, ONIVA11G21050, ONIVA11G21100, ONIVA11G21120, ONIVA11G21130,
ONIVA11G21180, ONIVA11G21190, ONIVA11G21220, ONIVA11G21240, ONIVA11G21280, ONIVA11G21290, ONIVA11G21300, ONIVA11G21350, ONIVA11G21370, ONIVA11G21400, ONIVA11G21410, ONIVA11G21420, ONIVA11G21430, ONIVA11G21440, ONIVA11G21460, ONIVA11G21480, ONIVA11G21530, ONIVA11G21550, ONIVA11G21580, ONIVA11G21610, ONIVA11G21620, ONIVA11G21630, ONIVA11G21650, ONIVA11G21660, ONIVA11G21710,
ONIVA11G21730, ONIVA11G21750, ONIVA11G21760, ONIVA11G21800, ONIVA11G21880, ONIVA11G21910, ONIVA11G21920, ONIVA11G21940, ONIVA11G21950, ONIVA11G21990, ONIVA11G22100, ONIVA11G22200, ONIVA11G22210, ONIVA11G22220, ONIVA11G22230, ONIVA11G22270, ONIVA11G22280, ONIVA11G22290, ONIVA11G22310, ONIVA11G22330, ONIVA11G22360, ONIVA11G22470, ONIVA11G22570, ONIVA11G22590, ONIVA11G22650,
ONIVA11G22670, ONIVA11G22690, ONIVA11G22750, ONIVA11G22870, ONIVA11G22990, ONIVA11G23070, ONIVA11G23110, ONIVA11G23130, ONIVA11G23170, ONIVA11G23200, ONIVA11G23260, ONIVA11G23300, ONIVA11G23360, ONIVA11G23370, ONIVA11G23390, ONIVA11G23410, ONIVA12G00040, ONIVA12G00070, ONIVA12G00080, ONIVA12G00130, ONIVA12G00150, ONIVA12G00160, ONIVA12G00220, ONIVA12G00230, ONIVA12G00240,
ONIVA12G00250, ONIVA12G00280, ONIVA12G00380, ONIVA12G00450, ONIVA12G00460, ONIVA12G00490, ONIVA12G00500, ONIVA12G00510, ONIVA12G00580, ONIVA12G00610, ONIVA12G00630, ONIVA12G00740, ONIVA12G00750, ONIVA12G00790, ONIVA12G00890, ONIVA12G00930, ONIVA12G00940, ONIVA12G00990, ONIVA12G01050, ONIVA12G01120, ONIVA12G01190, ONIVA12G01220, ONIVA12G01230, ONIVA12G01250, ONIVA12G01440,
ONIVA12G01450, ONIVA12G01460, ONIVA12G01490, ONIVA12G01540, ONIVA12G01550, ONIVA12G01560, ONIVA12G01580, ONIVA12G01590, ONIVA12G01600, ONIVA12G01610, ONIVA12G01640, ONIVA12G01650, ONIVA12G01740, ONIVA12G01820, ONIVA12G01870, ONIVA12G01910, ONIVA12G01920, ONIVA12G01960, ONIVA12G01990, ONIVA12G02020, ONIVA12G02050, ONIVA12G02090, ONIVA12G02190, ONIVA12G02270, ONIVA12G02310,
ONIVA12G02370, ONIVA12G02380, ONIVA12G02420, ONIVA12G02430, ONIVA12G02450, ONIVA12G02460, ONIVA12G02470, ONIVA12G02490, ONIVA12G02500, ONIVA12G02510, ONIVA12G02570, ONIVA12G02610, ONIVA12G02630, ONIVA12G02650, ONIVA12G02680, ONIVA12G02700, ONIVA12G02720, ONIVA12G02780, ONIVA12G02790, ONIVA12G02810, ONIVA12G02830, ONIVA12G02860, ONIVA12G02880, ONIVA12G02890, ONIVA12G03020,
ONIVA12G03040, ONIVA12G03050, ONIVA12G03060, ONIVA12G03090, ONIVA12G03140, ONIVA12G03150, ONIVA12G03170, ONIVA12G03180, ONIVA12G03190, ONIVA12G03220, ONIVA12G03280, ONIVA12G03300, ONIVA12G03390, ONIVA12G03400, ONIVA12G03410, ONIVA12G03420, ONIVA12G03430, ONIVA12G03440, ONIVA12G03480, ONIVA12G03490, ONIVA12G03530, ONIVA12G03550, ONIVA12G03610, ONIVA12G03630, ONIVA12G03640,
ONIVA12G03670, ONIVA12G03690, ONIVA12G03720, ONIVA12G03770, ONIVA12G03790, ONIVA12G03800, ONIVA12G03810, ONIVA12G03820, ONIVA12G03830, ONIVA12G03870, ONIVA12G03890, ONIVA12G03900, ONIVA12G03910, ONIVA12G03940, ONIVA12G04010, ONIVA12G04030, ONIVA12G04050, ONIVA12G04080, ONIVA12G04090, ONIVA12G04130, ONIVA12G04150, ONIVA12G04160, ONIVA12G04170, ONIVA12G04200, ONIVA12G04210,
ONIVA12G04240, ONIVA12G04300, ONIVA12G04310, ONIVA12G04320, ONIVA12G04330, ONIVA12G04340, ONIVA12G04350, ONIVA12G04360, ONIVA12G04370, ONIVA12G04390, ONIVA12G04400, ONIVA12G04420, ONIVA12G04430, ONIVA12G04480, ONIVA12G04500, ONIVA12G04540, ONIVA12G04550, ONIVA12G04570, ONIVA12G04590, ONIVA12G04610, ONIVA12G04630, ONIVA12G04640, ONIVA12G04670, ONIVA12G04680, ONIVA12G04740,
ONIVA12G04750, ONIVA12G04780, ONIVA12G04810, ONIVA12G04860, ONIVA12G04870, ONIVA12G04880, ONIVA12G04910, ONIVA12G05000, ONIVA12G05010, ONIVA12G05100, ONIVA12G05170, ONIVA12G05190, ONIVA12G05220, ONIVA12G05280, ONIVA12G05290, ONIVA12G05320, ONIVA12G05340, ONIVA12G05380, ONIVA12G05400, ONIVA12G05560, ONIVA12G05580, ONIVA12G05610, ONIVA12G05630, ONIVA12G05680, ONIVA12G05730,
ONIVA12G05740, ONIVA12G05750, ONIVA12G05810, ONIVA12G05820, ONIVA12G05950, ONIVA12G06010, ONIVA12G06020, ONIVA12G06030, ONIVA12G06070, ONIVA12G06080, ONIVA12G06090, ONIVA12G06130, ONIVA12G06150, ONIVA12G06170, ONIVA12G06180, ONIVA12G06240, ONIVA12G06250, ONIVA12G06300, ONIVA12G06370, ONIVA12G06380, ONIVA12G06390, ONIVA12G06410, ONIVA12G06430, ONIVA12G06460, ONIVA12G06470,
ONIVA12G06480, ONIVA12G06590, ONIVA12G06610, ONIVA12G06650, ONIVA12G06710, ONIVA12G06740, ONIVA12G06780, ONIVA12G06800, ONIVA12G06830, ONIVA12G06900, ONIVA12G06920, ONIVA12G06970, ONIVA12G07010, ONIVA12G07030, ONIVA12G07070, ONIVA12G07090, ONIVA12G07100, ONIVA12G07170, ONIVA12G07190, ONIVA12G07210, ONIVA12G07240, ONIVA12G07250, ONIVA12G07260, ONIVA12G07290, ONIVA12G07300,
ONIVA12G07310, ONIVA12G07330, ONIVA12G07360, ONIVA12G07380, ONIVA12G07390, ONIVA12G07440, ONIVA12G07450, ONIVA12G07470, ONIVA12G07490, ONIVA12G07500, ONIVA12G07510, ONIVA12G07580, ONIVA12G07650, ONIVA12G07660, ONIVA12G07680, ONIVA12G07690, ONIVA12G07710, ONIVA12G07800, ONIVA12G07810, ONIVA12G07830, ONIVA12G07840, ONIVA12G07850, ONIVA12G07860, ONIVA12G07870, ONIVA12G07920,
ONIVA12G07960, ONIVA12G08010, ONIVA12G08050, ONIVA12G08060, ONIVA12G08150, ONIVA12G08190, ONIVA12G08230, ONIVA12G08240, ONIVA12G08250, ONIVA12G08260, ONIVA12G08270, ONIVA12G08280, ONIVA12G08300, ONIVA12G08320, ONIVA12G08350, ONIVA12G08370, ONIVA12G08400, ONIVA12G08430, ONIVA12G08440, ONIVA12G08450, ONIVA12G08500, ONIVA12G08510, ONIVA12G08530, ONIVA12G08540, ONIVA12G08550,
ONIVA12G08580, ONIVA12G08610, ONIVA12G08640, ONIVA12G08650, ONIVA12G08690, ONIVA12G08700, ONIVA12G08710, ONIVA12G08720, ONIVA12G08740, ONIVA12G08800, ONIVA12G08820, ONIVA12G08890, ONIVA12G08910, ONIVA12G08920, ONIVA12G08950, ONIVA12G09020, ONIVA12G09030, ONIVA12G09050, ONIVA12G09080, ONIVA12G09110, ONIVA12G09120, ONIVA12G09150, ONIVA12G09160, ONIVA12G09220, ONIVA12G09250,
ONIVA12G09280, ONIVA12G09340, ONIVA12G09410, ONIVA12G09440, ONIVA12G09460, ONIVA12G09470, ONIVA12G09500, ONIVA12G09510, ONIVA12G09530, ONIVA12G09540, ONIVA12G09590, ONIVA12G09600, ONIVA12G09620, ONIVA12G09670, ONIVA12G09710, ONIVA12G09730, ONIVA12G09750, ONIVA12G09760, ONIVA12G09770, ONIVA12G09780, ONIVA12G09810, ONIVA12G09820, ONIVA12G09830, ONIVA12G09850, ONIVA12G09870,
ONIVA12G09890, ONIVA12G09900, ONIVA12G09910, ONIVA12G09930, ONIVA12G09940, ONIVA12G09970, ONIVA12G10000, ONIVA12G10030, ONIVA12G10070, ONIVA12G10080, ONIVA12G10110, ONIVA12G10130, ONIVA12G10140, ONIVA12G10170, ONIVA12G10180, ONIVA12G10200, ONIVA12G10210, ONIVA12G10220, ONIVA12G10270, ONIVA12G10330, ONIVA12G10460, ONIVA12G10530, ONIVA12G10560, ONIVA12G10570, ONIVA12G10590,
ONIVA12G10610, ONIVA12G10640, ONIVA12G10690, ONIVA12G10700, ONIVA12G10720, ONIVA12G10740, ONIVA12G10750, ONIVA12G10760, ONIVA12G10770, ONIVA12G10780, ONIVA12G10810, ONIVA12G10870, ONIVA12G10930, ONIVA12G10940, ONIVA12G10960, ONIVA12G10980, ONIVA12G10990, ONIVA12G11000, ONIVA12G11040, ONIVA12G11050, ONIVA12G11070, ONIVA12G11080, ONIVA12G11110, ONIVA12G11200, ONIVA12G11210,
ONIVA12G11220, ONIVA12G11240, ONIVA12G11250, ONIVA12G11260, ONIVA12G11280, ONIVA12G11300, ONIVA12G11350, ONIVA12G11420, ONIVA12G11470, ONIVA12G11490, ONIVA12G11550, ONIVA12G11560, ONIVA12G11570, ONIVA12G11600, ONIVA12G11630, ONIVA12G11680, ONIVA12G11770, ONIVA12G11800, ONIVA12G11810, ONIVA12G11820, ONIVA12G11840, ONIVA12G11850, ONIVA12G11860, ONIVA12G11910, ONIVA12G11940,
ONIVA12G11960, ONIVA12G11970, ONIVA12G11990, ONIVA12G12030, ONIVA12G12040, ONIVA12G12070, ONIVA12G12080, ONIVA12G12090, ONIVA12G12150, ONIVA12G12160, ONIVA12G12170, ONIVA12G12190, ONIVA12G12200, ONIVA12G12210, ONIVA12G12230, ONIVA12G12240, ONIVA12G12250, ONIVA12G12260, ONIVA12G12270, ONIVA12G12280, ONIVA12G12310, ONIVA12G12380, ONIVA12G12400, ONIVA12G12420, ONIVA12G12430,
ONIVA12G12450, ONIVA12G12490, ONIVA12G12580, ONIVA12G12590, ONIVA12G12600, ONIVA12G12660, ONIVA12G12770, ONIVA12G12790, ONIVA12G12810, ONIVA12G12820, ONIVA12G12840, ONIVA12G12970, ONIVA12G12980, ONIVA12G12990, ONIVA12G13030, ONIVA12G13040, ONIVA12G13060, ONIVA12G13070, ONIVA12G13080, ONIVA12G13100, ONIVA12G13170, ONIVA12G13190, ONIVA12G13230, ONIVA12G13250, ONIVA12G13260,
ONIVA12G13270, ONIVA12G13290, ONIVA12G13300, ONIVA12G13320, ONIVA12G13340, ONIVA12G13370, ONIVA12G13400, ONIVA12G13410, ONIVA12G13430, ONIVA12G13450, ONIVA12G13510, ONIVA12G13580, ONIVA12G13590, ONIVA12G13600, ONIVA12G13620, ONIVA12G13660, ONIVA12G13690, ONIVA12G13700, ONIVA12G13720, ONIVA12G13730, ONIVA12G13740, ONIVA12G13760, ONIVA12G13840, ONIVA12G13850, ONIVA12G13860,
ONIVA12G13870, ONIVA12G13880, ONIVA12G13890, ONIVA12G13920, ONIVA12G13940, ONIVA12G13960, ONIVA12G13990, ONIVA12G14020, ONIVA12G14070, ONIVA12G14080, ONIVA12G14130, ONIVA12G14190, ONIVA12G14200, ONIVA12G14220, ONIVA12G14250, ONIVA12G14270, ONIVA12G14310, ONIVA12G14320, ONIVA12G14350, ONIVA12G14390, ONIVA12G14400, ONIVA12G14420, ONIVA12G14450, ONIVA12G14470, ONIVA12G14490,
ONIVA12G14510, ONIVA12G14560, ONIVA12G14580, ONIVA12G14590, ONIVA12G14640, ONIVA12G14680, ONIVA12G14690, ONIVA12G14710, ONIVA12G14720, ONIVA12G14730, ONIVA12G14750, ONIVA12G14770, ONIVA12G14800, ONIVA12G14820, ONIVA12G14830, ONIVA12G14870, ONIVA12G14890, ONIVA12G14900, ONIVA12G14910, ONIVA12G14950, ONIVA12G14960, ONIVA12G14970, ONIVA12G14980, ONIVA12G14990, ONIVA12G15000,
ONIVA12G15020, ONIVA12G15040, ONIVA12G15070, ONIVA12G15080, ONIVA12G15100, ONIVA12G15120, ONIVA12G15160, ONIVA12G15230, ONIVA12G15280, ONIVA12G15310, ONIVA12G15370, ONIVA12G15400, ONIVA12G15430, ONIVA12G15460, ONIVA12G15470, ONIVA12G15560, ONIVA12G15590, ONIVA12G15600, ONIVA12G15700, ONIVA12G15710, ONIVA12G15730, ONIVA12G15800, ONIVA12G15820, ONIVA12G15840, ONIVA12G15850,
ONIVA12G15890, ONIVA12G15930, ONIVA12G15940, ONIVA12G15950, ONIVA12G15970, ONIVA12G15980, ONIVA12G16000, ONIVA12G16100, ONIVA12G16160, ONIVA12G16170, ONIVA12G16190, ONIVA12G16200, ONIVA12G16240, ONIVA12G16280, ONIVA12G16330, ONIVA12G16360, ONIVA12G16380, ONIVA12G16390, ONIVA12G16420, ONIVA12G16450, ONIVA12G16460, ONIVA12G16480, ONIVA12G16530, ONIVA12G16540, ONIVA12G16570,
ONIVA12G16580, ONIVA12G16590, ONIVA12G16600, ONIVA12G16610, ONIVA12G16620, ONIVA12G16630, ONIVA12G16640, ONIVA12G16660, ONIVA12G16670, ONIVA12G16690, ONIVA12G16730, ONIVA12G16740, ONIVA12G16780, ONIVA12G16810, ONIVA12G16820, ONIVA12G16840, ONIVA12G16870, ONIVA12G16890, ONIVA12G16900, ONIVA12G16920, ONIVA12G16930, ONIVA12G17010, ONIVA12G17040, ONIVA12G17050, ONIVA12G17070,
ONIVA12G17090, ONIVA12G17100, ONIVA12G17110, ONIVA12G17140, ONIVA12G17250, ONIVA12G17270, ONIVA12G17280, ONIVA12G17300, ONIVA12G17320, ONIVA12G17330, ONIVA12G17340, ONIVA12G17360, ONIVA12G17370, ONIVA12G17380, ONIVA12G17430, ONIVA12G17440, ONIVA12G17500, ONIVA12G17530, ONIVA12G17570, ONIVA12G17580, ONIVA12G17600, ONIVA12G17610, ONIVA12G17630, ONIVA12G17650, ONIVA12G17710,
ONIVA12G17720, ONIVA12G17750, ONIVA12G17770, ONIVA12G17780, ONIVA12G17790, ONIVA12G17800, ONIVA12G17820, ONIVA12G17830, ONIVA12G17850, ONIVA12G17870, ONIVA12G17890, ONIVA12G17900, ONIVA12G17910, ONIVA12G17930, ONIVA12G17940, ONIVA12G17970, ONIVA12G17990, ONIVA12G18010, ONIVA12G18040, ONIVA12G18100, ONIVA12G18150, ONIVA12G18160, ONIVA12G18170, ONIVA12G18180, ONIVA12G18190,
ONIVA12G18200, ONIVA12G18210, ONIVA12G18220, ONIVA12G18230, ONIVA12G18260, ONIVA12G18340, ONIVA12G18350, ONIVA12G18370, ONIVA12G18410, ONIVA12G18420, ONIVA12G18440, ONIVA12G18460, ONIVA12G18470, ONIVA12G18490, ONIVA12G18500, ONIVA12G18590, ONIVA12G18600, ONIVA12G18680, ONIVA12G18730, ONIVA12G18760, ONIVA12G18770, ONIVA12G18790, ONIVA12G18810, ONIVA12G18850, ONIVA12G18890,
ONIVA12G18930, ONIVA12G18960, ONIVA12G18970, ONIVA12G18980, ONIVA12G18990

Regulon: ONIVA09G01190 targets
